Type II secretion/Type IV pili in Corynebacterium glutamicum ATCC 13032

Genome GCF_000011325.1 (Actinomycetota); 2 of 27 orthologous groups present.

- FimV, Type IV pilus assembly protein FimV (COG3170): CGL_RS15845 (WP_011015416.1, 579 aa)
- PilF, Type IV pilus assembly pilotin PilF, contains TPR repeats (COG3063): CGL_RS11870 (WP_011015089.1, 687 aa)
Not found in this genome: EpsS (COG6003), FimT (COG4970), GspC (COG3031), GspD (COG1450), GspE (COG2804), GspF (COG1459), GspL (COG4972), GspM (COG3166), GspN (COG6001), GspO (COG1989), GspO (COG2165), GspS (COG6002), ComE (COG4796), PulJ (COG4795), PilO (COG3167), PilA (COG4969), PilE (COG4968), PilJ (COG6004), PilT (COG2805), PilV (COG4967), PilW (COG4966), PilX (COG4726), PilY1 (COG3419), PilX2 (COG6006), PilY2 (COG6005)
